A KEGG organism pathway
Organism: Morganella morganii (Prokaryotes > Bacteria > Enterobacteria > Morganella)
Derived from the reference map by orthology, which does not show that the pathway is active here.

[Genes]
* MU9_2337: NAD-dependent glyceraldehyde-3-phosphate dehydrogenase [K00134; EC 1.2.1.12]

This pathway is Pathogenic Escherichia coli infection - Morganella morganii.
KEGG pathway mmk05130
Class: Human Diseases > Infectious disease: bacterial
